Nrbp2
Organism: Rattus norvegicus (translated from human by orthology)
Evidence: text mining, prediction, high-throughput screens or automatic expansion of pathway diagrams; not curated as such by hand
Identifier: A0A0G2JT23

Text-mined or predicted regulation:
1. Transcription factors without a cited paper, each regulates transcription of Nrbp2: A0A8I5ZMQ8, E2f4, Egr1, Hnf4a, Mitf, Tfap2c [PAZAR, DoRothEA confidence D]